Chorismate biosynthesis in Rhizobium gallicum bv. gallicum R602sp

Class: Metabolic intermediate biosynthesis. Proteins placed by automatic annotation (unreviewed entries).

Sub-pathway: chorismate from D-erythrose 4-phosphate and phosphoenolpyruvate
Step 2 of 7: 3-dehydroquinate synthase (EC 4.2.3.4). Genes: aroB (RGR602_CH03746, A0A0B4X7A4)
  7-phospho-2-dehydro-3-deoxy-D-arabino-heptonate = 3-dehydroquinate + phosphate [RHEA:21968]
Step 3 of 7: 3-dehydroquinate dehydratase (EC 4.2.1.10). Genes: aroQ (RGR602_CH01531, A0A0B4X309)
  3-dehydroquinate = 3-dehydroshikimate + H2O [RHEA:21096]
Step 4 of 7: shikimate dehydrogenase (NADP(+)) (EC 1.1.1.25). Genes: aroE-1 (RGR602_CH00003, A0A0B4WWI4)
  shikimate + NADP(+) = 3-dehydroshikimate + NADPH + H(+) [RHEA:17737]
Step 5 of 7: shikimate kinase (EC 2.7.1.71). Genes: aroK (RGR602_CH03747, A0A0B4X958)
  shikimate + ATP = 3-phosphoshikimate + ADP + H(+) [RHEA:13121]
Step 6 of 7: 3-phosphoshikimate 1-carboxyvinyltransferase (EC 2.5.1.19). Genes: aroA (RGR602_CH00945, A0A0B4WZC0)
  3-phosphoshikimate + phosphoenolpyruvate = 5-O-(1-carboxyvinyl)-3-phosphoshikimate + phosphate [RHEA:21256]
Step 7 of 7: chorismate synthase (EC 4.2.3.5). Genes: aroC (RGR602_CH00984, A0A0B4WXP2)
  5-O-(1-carboxyvinyl)-3-phosphoshikimate = chorismate + phosphate [RHEA:21020]
